MapMan bin: Protein modification > N-linked glycosylation > oligosaccharyl transferase (OST) complex > STT3 component
Species: Arabidopsis thaliana
Database: MapMan bin assignment (Mercator4 X4, Ensembl Plants 39)
Identifier: 18.1.5.7
Parent bin: Protein modification > N-linked glycosylation > oligosaccharyl transferase (OST) complex

Genes assigned to this bin (2):
- STT3A (staurosporin and temperature sensitive 3-like A)
- STT3B (staurosporin and temperature sensitive 3-like b)
